Organism: Aspergillus clavatus NRRL 1. Proteins placed by automatic annotation (unreviewed entries).

Sub-pathway: 2-dehydro-3-deoxy-D-gluconate from pectin
Step 1 of 5: pectinesterase (EC 3.1.1.11). Genes: ACLA_044240 (A1C8R7)
  [(1->4)-alpha-D-galacturonosyl methyl ester](n) + n H2O = [(1->4)-alpha-D-galacturonosyl](n) + n methanol + n H(+) [RHEA:22380]

Not placed at a step:
Other members. Genes: ACLA_035610 (A1CJN4)

Pathway: pectin degradation (glycan metabolism) in Aspergillus clavatus NRRL 1.
